Organism: Pelusios castaneus. Proteins placed by automatic annotation (unreviewed entries).

Sub-pathway: L-glutamate 5-semialdehyde from L-glutamate
Step 2 of 2: glutamate-5-semialdehyde dehydrogenase (EC 1.2.1.41); glutamate 5-kinase (EC 2.7.2.11). Genes: ENSPCEG00000000010.1 (A0A8C8R4R3)
  L-glutamate 5-semialdehyde + phosphate + NADP(+) = L-glutamyl 5-phosphate + NADPH + H(+) [RHEA:19541]
  L-glutamate + ATP = L-glutamyl 5-phosphate + ADP [RHEA:14877]

Sub-pathway: L-glutamate 5-semialdehyde from L-ornithine
Step 1 of 1: ornithine aminotransferase (EC 2.6.1.13). Genes: ENSPCEG00000015308.1 (A0A8C8SJA3)
  a 2-oxocarboxylate + L-ornithine = L-glutamate 5-semialdehyde + an L-alpha-amino acid [RHEA:13877]
  L-ornithine + 2-oxoglutarate = L-glutamate 5-semialdehyde + L-glutamate [RHEA:25160]

Sub-pathway: L-proline from L-glutamate 5-semialdehyde
Step 1 of 1: pyrroline-5-carboxylate reductase (EC 1.5.1.2). Genes: ENSPCEG00000012826.1 (A0A8C8S7D5)
  L-proline + NAD(+) = (S)-1-pyrroline-5-carboxylate + NADH + 2 H(+) [RHEA:14105]
  L-proline + NADP(+) = (S)-1-pyrroline-5-carboxylate + NADPH + 2 H(+) [RHEA:14109]
Step 1 of 1: pyrroline-5-carboxylate reductase (EC 1.5.1.2). Genes: ENSPCEG00000011886.1 (A0A8C8S495)
  L-proline + NADP(+) = (S)-1-pyrroline-5-carboxylate + NADPH + 2 H(+) [RHEA:14109]
  L-proline + NAD(+) = (S)-1-pyrroline-5-carboxylate + NADH + 2 H(+) [RHEA:14105]

Pathway: L-proline biosynthesis (amino-acid biosynthesis) in Pelusios castaneus.
